L-methionine biosynthesis via salvage pathway in Nitrosomonas eutropha C91

Class: Amino-acid biosynthesis. Proteins placed by automatic annotation (unreviewed entries).

Other members. Genes: Neut_1886 (Q0AEW4)
